N-acetylmuramate degradation in Oxynema aestuarii AP17

Class: Amino-sugar metabolism. Proteins placed by automatic annotation (unreviewed entries).

Member: N-acetylmuramic acid 6-phosphate etherase (EC 4.2.1.126). Genes: murQ (HCG48_24010, A0A6H1U4C7)
  N-acetyl-D-muramate 6-phosphate + H2O = N-acetyl-D-glucosamine 6-phosphate + (R)-lactate [RHEA:26410]
